Citrate cycle (TCA cycle) - Allostella sp. ATCC 35155
KEGG pathway stel00020
Organism: Allostella sp. ATCC 35155 (Prokaryotes > Bacteria > Alphaproteobacteria > Allostella)
Genes are placed on KEGG's reference pathway by orthology. The organism may not use every step.
Class: Metabolism > Carbohydrate metabolism

The citrate cycle (TCA cycle, Krebs cycle) is an important aerobic pathway for the final steps of the oxidation of carbohydrates and fatty acids. The cycle starts with acetyl-CoA, the activated form of acetate, derived from glycolysis and pyruvate oxidation for carbohydrates and from beta oxidation of fatty acids. The two-carbon acetyl group in acetyl-CoA is transferred to the four-carbon compound of oxaloacetate to form the six-carbon compound of citrate. In a series of reactions two carbons in citrate are oxidized to CO2 and the reaction pathway supplies NADH for use in the oxidative phosphorylation and other metabolic processes. The pathway also supplies important precursor metabolites including 2-oxoglutarate. At the end of the cycle the remaining four-carbon part is transformed back to oxaloacetate. According to the genome sequence data, many organisms seem to lack genes for the full cycle, but contain genes for specific segments.

## Citrate cycle (TCA cycle, Krebs cycle) (module M00009, complete in this genome)
(1) Acetyl-CoA + Oxaloacetate <=> Citrate. Citrate + CoA <=> Acetyl-CoA + H2O + Oxaloacetate (R00351, EC 2.3.3.1). Catalysed by citrate synthase: STAQ_38400, STAQ_23980, STAQ_30160, STAQ_30170.
(2) Citrate <=> Isocitrate. Citrate <=> cis-Aconitate + H2O (R01325, EC 4.2.1.3). Catalysed by aconitate hydratase: STAQ_00400. Then: Isocitrate <=> cis-Aconitate + H2O (R01900, EC 4.2.1.3). Catalysed by aconitate hydratase: STAQ_00400. Alternatively: Citrate <=> Isocitrate (R01324, EC 4.2.1.3). Catalysed by aconitate hydratase: STAQ_00400.
(3) Isocitrate => 2-Oxoglutarate. Isocitrate + NADP+ <=> Oxalosuccinate + NADPH + H+ (R01899, EC 1.1.1.42). Catalysed by isocitrate dehydrogenase: STAQ_21460. Then: Oxalosuccinate <=> 2-Oxoglutarate + CO2 (R00268, EC 1.1.1.42). Catalysed by isocitrate dehydrogenase: STAQ_21460. Alternatively: Isocitrate + NADP+ <=> 2-Oxoglutarate + CO2 + NADPH + H+ (R00267, EC 1.1.1.42). Catalysed by isocitrate dehydrogenase: STAQ_21460.
(4) 2-Oxoglutarate + Enzyme N6-(lipoyl)lysine => [Dihydrolipoyllysine-residue succinyltransferase] S-succinyldihydrolipoyllysine. 2-Oxoglutarate + Thiamin diphosphate <=> 3-Carboxy-1-hydroxypropyl-ThPP + CO2 (R00621, EC 1.2.4.2). Catalysed by 2-oxoglutarate dehydrogenase E1 component: sucA (STAQ_43220). Then: 3-Carboxy-1-hydroxypropyl-ThPP + Enzyme N6-(lipoyl)lysine <=> [Dihydrolipoyllysine-residue succinyltransferase] S-succinyldihydrolipoyllysine + Thiamin diphosphate (R03316, EC 1.2.4.2). Catalysed by 2-oxoglutarate dehydrogenase E1 component: sucA. Alternatively: 2-Oxoglutarate + Enzyme N6-(lipoyl)lysine <=> [Dihydrolipoyllysine-residue succinyltransferase] S-succinyldihydrolipoyllysine + CO2 (R01700, EC 1.2.4.2). Catalysed by 2-oxoglutarate dehydrogenase E1 component: sucA.
(5) [Dihydrolipoyllysine-residue succinyltransferase] S-succinyldihydrolipoyllysine <=> Succinyl-CoA + Enzyme N6-(dihydrolipoyl)lysine. Succinyl-CoA + Enzyme N6-(dihydrolipoyl)lysine <=> CoA + [Dihydrolipoyllysine-residue succinyltransferase] S-succinyldihydrolipoyllysine (R02570, EC 2.3.1.61). Catalysed by 2-oxoglutarate dehydrogenase E2 component (dihydrolipoamide succinyltransferase): sucB (STAQ_43210).
(6) Enzyme N6-(dihydrolipoyl)lysine <=> Enzyme N6-(lipoyl)lysine. Enzyme N6-(dihydrolipoyl)lysine + NAD+ <=> Enzyme N6-(lipoyl)lysine + NADH + H+ (R07618, EC 1.8.1.4). Catalysed by dihydrolipoyl dehydrogenase: STAQ_43200, STAQ_16280, STAQ_23710.
  Alternative to steps 4-5: 2-Oxoglutarate <=> Succinyl-CoA. 2 Reduced ferredoxin + Succinyl-CoA + CO2 + 2 H+ <=> 2 Oxidized ferredoxin + 2-Oxoglutarate + CoA (R01197, EC 1.2.7.11, 1.2.7.3). Catalysed by 2-oxoglutarate/2-oxoacid ferredoxin oxidoreductase subunit alpha: STAQ_01950; 2-oxoglutarate/2-oxoacid ferredoxin oxidoreductase subunit beta: STAQ_01960.
(7) Succinyl-CoA <=> Succinate. ATP + Succinate + CoA <=> ADP + Orthophosphate + Succinyl-CoA (R00405, EC 6.2.1.5). Catalysed by succinyl-CoA synthetase alpha subunit: STAQ_43230; succinyl-CoA synthetase beta subunit: sucC (STAQ_43240).
(8) Succinate <=> Fumarate. Quinone + Succinate <=> Hydroquinone + Fumarate (R02164, EC 1.3.5.1). Catalysed by succinate dehydrogenase flavoprotein subunit: STAQ_45520, STAQ_13230; succinate dehydrogenase iron-sulfur subunit: STAQ_45530; succinate dehydrogenase cytochrome b subunit: sdhC (STAQ_45500); succinate dehydrogenase membrane anchor subunit: STAQ_45510.
(9) Fumarate <=> (S)-Malate. (S)-Malate <=> Fumarate + H2O (R01082, EC 4.2.1.2). Catalysed by fumarate hydratase, class I: STAQ_49690; fumarate hydratase, class II: fumC (STAQ_30790).
(10) (S)-Malate <=> Oxaloacetate. (S)-Malate + NAD+ <=> Oxaloacetate + NADH + H+ (R00342, EC 1.1.1.37). Catalysed by malate dehydrogenase: mdh (STAQ_43250).

## Pyruvate oxidation, pyruvate => acetyl-CoA (module M00307, complete in this genome)
(1) Pyruvate + Thiamin diphosphate => 2-(alpha-Hydroxyethyl)thiamine diphosphate. Pyruvate + Thiamin diphosphate <=> 2-(alpha-Hydroxyethyl)thiamine diphosphate + CO2 (R00014, EC 1.2.4.1). Catalysed by pyruvate dehydrogenase E1 component subunit alpha: pdhA (STAQ_23740); pyruvate dehydrogenase E1 component subunit beta: pdhB (STAQ_23730); pyruvate dehydrogenase E1 component: STAQ_24590.
(2) 2-(alpha-Hydroxyethyl)thiamine diphosphate + Enzyme N6-(lipoyl)lysine <=> [Dihydrolipoyllysine-residue acetyltransferase] S-acetyldihydrolipoyllysine + Thiamin diphosphate (R03270, EC 1.2.4.1). Catalysed by pyruvate dehydrogenase E1 component subunit alpha: pdhA; pyruvate dehydrogenase E1 component subunit beta: pdhB; pyruvate dehydrogenase E1 component: STAQ_24590.
(3) [Dihydrolipoyllysine-residue acetyltransferase] S-acetyldihydrolipoyllysine <=> Acetyl-CoA + Enzyme N6-(dihydrolipoyl)lysine. Acetyl-CoA + Enzyme N6-(dihydrolipoyl)lysine <=> CoA + [Dihydrolipoyllysine-residue acetyltransferase] S-acetyldihydrolipoyllysine (R02569, EC 2.3.1.12). Catalysed by pyruvate dehydrogenase E2 component (dihydrolipoyllysine-residue acetyltransferase): pdhC (STAQ_23720).
  Alternative to steps 1-3: Pyruvate => Acetyl-CoA. Pyruvate + CoA + NAD+ <=> Acetyl-CoA + CO2 + NADH + H+ (R00209, EC 1.2.1.104). Catalysed by pyruvate dehydrogenase E1 component subunit alpha: pdhA; pyruvate dehydrogenase E1 component subunit beta: pdhB; pyruvate dehydrogenase E1 component: STAQ_24590; dihydrolipoyl dehydrogenase: STAQ_43200, STAQ_16280, STAQ_23710; pyruvate dehydrogenase E2 component (dihydrolipoyllysine-residue acetyltransferase): pdhC. Alternatively: 2 Reduced ferredoxin + Acetyl-CoA + CO2 + 2 H+ <=> 2 Oxidized ferredoxin + Pyruvate + CoA (R01196, EC 1.2.7.11). Catalysed by 2-oxoglutarate/2-oxoacid ferredoxin oxidoreductase subunit alpha: STAQ_01950; 2-oxoglutarate/2-oxoacid ferredoxin oxidoreductase subunit beta: STAQ_01960.
(4) Enzyme N6-(dihydrolipoyl)lysine <=> Enzyme N6-(lipoyl)lysine. Reaction R07618 (STAQ_43200, STAQ_16280, STAQ_23710), as in step 6 of module M00009.

## Compounds on the reference map, across all species
Pyruvate; Acetyl-CoA; 2-Oxoglutarate; Oxaloacetate; Succinate; Thiamin diphosphate; Phosphoenolpyruvate; Succinyl-CoA; Fumarate; (S)-Malate; Citrate; Isocitrate; cis-Aconitate; 2-(alpha-Hydroxyethyl)thiamine diphosphate; Oxalosuccinate; 3-Carboxy-1-hydroxypropyl-ThPP; Enzyme N6-(lipoyl)lysine; Enzyme N6-(dihydrolipoyl)lysine; [Dihydrolipoyllysine-residue succinyltransferase] S-succinyldihydrolipoyllysine; [Dihydrolipoyllysine-residue acetyltransferase] S-acetyldihydrolipoyllysine

## Modules complete in this genome
  Citrate cycle, first carbon oxidation, oxaloacetate => 2-oxoglutarate (M00010)
  Citrate cycle, second carbon oxidation, 2-oxoglutarate => oxaloacetate (M00011)
  Citrate cycle (TCA cycle, Krebs cycle) (M00009)
  Pyruvate oxidation, pyruvate => acetyl-CoA (M00307)

## Related pathways
  Glycolysis / Gluconeogenesis; Ascorbate and aldarate metabolism; Fatty acid biosynthesis; Fatty acid degradation; Oxidative phosphorylation; Arginine biosynthesis; Alanine, aspartate and glutamate metabolism; Valine, leucine and isoleucine degradation; Tyrosine metabolism; D-Amino acid metabolism; Glyoxylate and dicarboxylate metabolism
